# Photosynthesis > photophosphorylation > cytochrome b6/f complex > assembly > CCS cytochrome f/c6 maturation system (system II)

Organism: Carpinus fangiana
Source: MapMan bin assignment (PLAZA 5.0)

Photosynthesis > photophosphorylation > cytochrome b6/f complex > assembly > CCS cytochrome f/c6 maturation system (system II) > assembly factor (Ccs5/CcdA) (1):
Cfa020505

Identifier: 1.1.2.9.2
Parent bin: Photosynthesis > photophosphorylation > cytochrome b6/f complex > assembly
Child terms with annotated genes: Photosynthesis > photophosphorylation > cytochrome b6/f complex > assembly > CCS cytochrome f/c6 maturation system (system II) > assembly factor (Ccs5/CcdA) (1)
